# Mycolic acid biosynthesis - Sphingomonas hengshuiensis
KEGG pathway sphi00074
Organism: Sphingomonas hengshuiensis (Prokaryotes > Bacteria > Alphaproteobacteria > Sphingomonas)
Projected from a reference pathway through KEGG orthologs, so not all of it need apply to this organism.
Class: Metabolism > Lipid metabolism

[Reactions]
* Malonyl-CoA + Acyl-carrier protein => Malonyl-[acyl-carrier protein]. Malonyl-CoA + Acyl-carrier protein <=> CoA + Malonyl-[acyl-carrier protein] (R01626, EC 2.3.1.39). Catalysed by [acyl-carrier-protein] S-malonyltransferase: TS85_05905.
* Apo-[acyl-carrier protein] => Acyl-carrier protein. CoA + Apo-[acyl-carrier protein] <=> Adenosine 3',5'-bisphosphate + Acyl-carrier protein (R01625, EC 2.7.8.7). Catalysed by holo-[acyl-carrier protein] synthase: TS85_16820.

[Other genes on the map]
* TS85_05440: phosphopantetheine-binding protein [K02078]
* TS85_05920: acyl carrier protein [K02078]
